Protein homeostasis > proteolysis > metallopeptidase activities > carboxypeptidase activities > M14-class carboxypeptidase (SOL)
Daucus carota, MapMan bin assignment (PLAZA 5.0)

Identifier: 19.4.5.7.2
Parent bin: Protein homeostasis > proteolysis > metallopeptidase activities > carboxypeptidase activities

Genes assigned to this bin (1):
- DCAR_001188
